EMBL GEMs Hespellia stercorisuis DSM 15480: Cofactor and Prosthetic Group Biosynthesis
Organism: Hespellia stercorisuis DSM 15480
91 reactions and 70 genes.
The model file names no subsystems; reactions are grouped by the subsystem or pathway that their identifiers have in BiGG, VMH, KEGG or MetaCyc, so a group may be only a fragment of its pathway.

1. 4-amino-2-methyl-5-phosphomethylpyrimidine synthetase
   5-amino-1-(5-phospho-D-ribosyl)imidazole + H2O + NAD+ => 4-Amino-2-methyl-5-phosphomethylpyrimidine + 2 Formate + 3 H+ + NADH  (cytosol)
   Genes: WP_073105815.1

2. Phosphomethylpyrimidine kinase, EC 2.7.4.7
   4-Amino-2-methyl-5-phosphomethylpyrimidine + ATP => 2-Methyl-4-amino-5-hydroxymethylpyrimidine diphosphate + ADP  (cytosol)
   Genes: WP_073104272.1

3. 2-Methyl-4-amino-5-hydroxymethylpyrimidine diphosphatase
   2-Methyl-4-amino-5-hydroxymethylpyrimidine diphosphate + H2O => 4-Amino-2-methyl-5-phosphomethylpyrimidine + H+ + Phosphate  (cytosol)
   Genes: WP_049946956.1 or WP_073112936.1

4. Thiamine-phosphate diphosphorylase, EC 2.5.1.3
   2-Methyl-4-amino-5-hydroxymethylpyrimidine diphosphate + 4-Methyl-5-(2-phosphoethyl)-thiazole + H+ => Diphosphate + Thiamin monophosphate  (cytosol)
   Genes: WP_073104272.1 or WP_073104273.1 or WP_073111083.1

5. Thiamine-phosphate kinase, EC 2.7.4.16
   ATP + Thiamin monophosphate => ADP + Thiamine diphosphate  (cytosol)

6. Thiamin pyrophosphatase, EC 3.6.1.15
   H2O + Thiamine diphosphate => H+ + Phosphate + Thiamin monophosphate  (cytosol)
   Genes: WP_049946956.1

7. Acidphosphatase, EC 3.1.3.2
   2 H2O + Thiamine diphosphate => H+ + 2 Phosphate + Thiamin  (cytosol)

8. L-aspartate oxidase, EC 1.5.99
   L-Aspartate + Fumarate => H+ + Iminoaspartate + Succinate  (cytosol)

9. Quinolinate synthase, EC 2.5.1.72
   Dihydroxyacetone phosphate + Iminoaspartate => 2 H2O + Phosphate + Quinolinate  (cytosol)
   Genes: WP_073105175.1

10. Nicotinate-nucleotide diphosphorylase (carboxylating), EC 2.4.2.19
   2 H+ + 5-Phospho-alpha-D-ribose 1-diphosphate + Quinolinate => CO2 + Nicotinate D-ribonucleotide + Diphosphate  (cytosol)
   Genes: WP_073105148.1

11. Biotin synthase, EC 2.8.1.6
   Dethiobiotin + 2 Sulfur <=> Biotin + Hydrogen sulfide  (cytosol)
   Genes: WP_073106737.1

12. 3,4-Dihydroxy-2-butanone-4-phosphate synthase, EC 4.1.99.12
   D-Ribulose 5-phosphate => 3,4-dihydroxy-2-butanone 4-phosphate + Formate + H+  (cytosol)
   Genes: WP_073112986.1

13. Riboflavin synthase, EC 2.5.1.78
   4-(1-D-Ribitylamino)-5-aminouracil + 3,4-dihydroxy-2-butanone 4-phosphate => 6,7-Dimethyl-8-(1-D-ribityl)lumazine + 2 H2O + Phosphate  (cytosol)
   Genes: WP_073112987.1 or (WP_073112987.1 and WP_073112993.1)

14. Riboflavin synthase, EC 2.5.1.9
   2 6,7-Dimethyl-8-(1-D-ribityl)lumazine => 4-(1-D-Ribitylamino)-5-aminouracil + Riboflavin  (cytosol)
   Genes: WP_073112987.1 or WP_073112993.1 or (WP_073112987.1 and WP_073112993.1)

15. Riboflavin kinase, EC 2.7.1.26
   ATP + Riboflavin => ADP + FMN + H+  (cytosol)
   Genes: WP_073103665.1

16. FMN adenylyltransferase, EC 2.7.7.2
   ATP + FMN + H+ => FAD + Diphosphate  (cytosol)
   Genes: WP_073103665.1

17. FMN reductase, EC 1.5.1.42
   FMN + H+ + NADH => Reduced FMN + NAD+  (cytosol)
   Genes: WP_073103907.1

18. Erythrose 4-phosphate dehydrogenase, EC 1.2.1.72
   D-Erythrose 4-phosphate + H2O + NAD+ <=> 4-Phospho-D-erythronate + 2 H+ + NADH  (cytosol)
   Genes: WP_073105700.1

19. Erythronate 4-phosphate (4per) dehydrogenase, EC 1.1.1.290
   4-Phospho-D-erythronate + NAD+ <=> H+ + NADH + 2-Oxo-3-hydroxy-4-phosphobutanoate  (cytosol)

20. O-Phospho-4-hydroxy-L-threonine:2-oxoglutarate aminotransferase, EC 2.6.1.52
   L-Glutamate + 2-Oxo-3-hydroxy-4-phosphobutanoate <=> 2-Oxoglutarate + O-Phospho-4-hydroxy-L-threonine  (cytosol)
   Genes: WP_073107277.1

21. 4-Hydroxy-L-threonine synthase, EC 4.2.3.1
   H2O + O-Phospho-4-hydroxy-L-threonine => 4-Hydroxy-L-threonine + Phosphate  (cytosol)
   Genes: WP_073109738.1

22. 4-Hydroxy-L-threonine kinase, EC 2.7.1
   4-Hydroxy-L-threonine + ATP => ADP + H+ + O-Phospho-4-hydroxy-L-threonine  (cytosol)

23. Pyridoxine 5'-phosphate synthase
   1-deoxy-D-xylulose 5-phosphate + NAD+ + O-Phospho-4-hydroxy-L-threonine => CO2 + H+ + 2 H2O + NADH + Pyridoxine 5'-phosphate + Phosphate  (cytosol)
   Genes: WP_073107603.1

24. Pyridoxine 5'-phosphate oxidase (anaerboic
   NAD+ + Pyridoxine 5'-phosphate => H+ + NADH + Pyridoxal 5'-phosphate  (cytosol)

25. D-alanine transaminase
   D-Alanine + Pyridoxal 5'-phosphate => Pyridoxamine 5'-phosphate + Pyruvate  (cytosol)
   Genes: WP_073103839.1 or WP_073107838.1

26. Hypothetical enyme, EC 3.1.3.74
   H2O + Pyridoxamine 5'-phosphate => Phosphate + Pyridoxamine  (cytosol)
   Genes: WP_073112998.1

27. Pyridoxamine kinase, EC 2.7.1.35
   ATP + Pyridoxamine => ADP + H+ + Pyridoxamine 5'-phosphate  (cytosol)
   Genes: WP_073107553.1

28. 1-deoxy-D-xylulose 5-phosphate synthase, EC 2.2.1.7
   Glyceraldehyde 3-phosphate + H+ + Pyruvate => CO2 + 1-deoxy-D-xylulose 5-phosphate  (cytosol)
   Genes: WP_073103627.1

29. 1-deoxy-D-xylulose reductoisomerase, EC 1.1.1.267
   1-deoxy-D-xylulose 5-phosphate + H+ + NADPH => 2-C-methyl-D-erythritol 4-phosphate + NADP+  (cytosol)
   Genes: WP_073103796.1

30. 2-C-methyl-D-erythritol 4-phosphate cytidylyltransferase, EC 2.7.7.60
   2-C-methyl-D-erythritol 4-phosphate + CTP + H+ => 4-(cytidine 5'-diphospho)-2-C-methyl-D-erythritol + Diphosphate  (cytosol)
   Genes: WP_073112857.1

31. 4-(cytidine 5'-diphospho)-2-C-methyl-D-erythritol kinase, EC 2.7.1.148
   4-(cytidine 5'-diphospho)-2-C-methyl-D-erythritol + ATP => 2-phospho-4-(cytidine 5'-diphospho)-2-C-methyl-D-erythritol + ADP + H+  (cytosol)
   Genes: WP_073110885.1

32. 2-C-methyl-D-erythritol 2,4-cyclodiphosphate synthase, EC 4.6.1.12
   2-phospho-4-(cytidine 5'-diphospho)-2-C-methyl-D-erythritol => 2-C-methyl-D-erythritol 2,4-cyclodiphosphate + CMP  (cytosol)
   Genes: WP_073109934.1

33. 2C-methyl-D-erythritol 2,4 cyclodiphosphate dehydratase
   2-C-methyl-D-erythritol 2,4-cyclodiphosphate + NADH => 1-hydroxy-2-methyl-2-(E)-butenyl 4-diphosphate + H2O + NAD+  (cytosol)
   Genes: WP_073103889.1

34. 1-hydroxy-2-methyl-2-(E)-butenyl 4-diphosphate reductase (dmpp), EC 1.17.1.2
   H+ + 1-hydroxy-2-methyl-2-(E)-butenyl 4-diphosphate + NADH => Dimethylallyl diphosphate + H2O + NAD+  (cytosol)
   Genes: WP_073103506.1 or WP_073103508.1

35. Dimethylallyltranstransferase, EC 2.5.1.1
   Dimethylallyl diphosphate + Isopentenyl diphosphate => Geranyl diphosphate + Diphosphate  (cytosol)
   Genes: WP_073103629.1

36. Geranyltranstransferase, EC 2.5.1.10
   Geranyl diphosphate + Isopentenyl diphosphate => Farnesyl diphosphate + Diphosphate  (cytosol)
   Genes: WP_073103629.1

37. Octaprenyl pyrophosphate synthase, EC 2.5.1.90
   Farnesyl diphosphate + 5 Isopentenyl diphosphate => All-trans-Octaprenyl diphosphate + 5 Diphosphate  (cytosol)

38. 1,4-dihydroxy-2-naphthoate octaprenyltransferase, EC 2.5.1.74
   1,4-Dihydroxy-2-naphthoate + H+ + All-trans-Octaprenyl diphosphate => 2-Demethylmenaquinol 8 + CO2 + Diphosphate  (cytosol)

39. S-adenosylmethione:2-demthylmenaquinole methyltransferase (menaquinone 8), EC 2.1.1.163
   2-Demethylmenaquinol 8 + S-Adenosyl-L-methionine => S-Adenosyl-L-homocysteine + H+ + Menaquinol 8  (cytosol)

40. Undecaprenyl diphosphate synthase, EC 2.5.1, 2.5.1.31, 2.5.1.
   Farnesyl diphosphate + 8 Isopentenyl diphosphate => 8 Diphosphate + Undecaprenyl diphosphate  (cytosol)
   Genes: WP_073103800.1

41. Isopentenyl-diphosphate D-isomerase, EC 5.3.3.2
   Isopentenyl diphosphate <=> Dimethylallyl diphosphate  (cytosol)
   Genes: WP_073112589.1

42. 1-hydroxy-2-methyl-2-(E)-butenyl 4-diphosphate reductase (ipdp), EC 1.17.1.2
   H+ + 1-hydroxy-2-methyl-2-(E)-butenyl 4-diphosphate + NADH => H2O + Isopentenyl diphosphate + NAD+  (cytosol)
   Genes: WP_073103506.1 or WP_073103508.1

43. Thiazole phosphate synthesis
   ATP + L-Cysteine + 1-deoxy-D-xylulose 5-phosphate + L-Tyrosine => 4-Methyl-5-(2-phosphoethyl)-thiazole + L-Alanine + AMP + CO2 + H+ + H2O + Diphosphate + 4-Hydroxy-benzyl alcohol  (cytosol)
   Genes: WP_073106740.1 or WP_073111077.1 or WP_073111078.1 or (WP_073111098.1 and WP_073112423.1)

44. Alanine transaminase
   L-Alanine + Pyridoxal 5'-phosphate => Pyridoxamine 5'-phosphate + Pyruvate  (cytosol)
   Genes: WP_073103839.1 or WP_073107838.1

45. Pyridoxal 5-phosphate phosphatase, EC 3.1.3.74
   H2O + Pyridoxal 5'-phosphate => Phosphate + Pyridoxal  (cytosol)
   Genes: WP_073105044.1 or WP_073112936.1 or WP_073112998.1

46. Pyridoxal kinase, EC 2.7.1.35
   ATP + Pyridoxal => ADP + H+ + Pyridoxal 5'-phosphate  (cytosol)
   Genes: WP_073107553.1

47. Pyridoxine 5-phosphate phosphatase, EC 3.1.3.74
   H2O + Pyridoxine 5'-phosphate => Phosphate + Pyridoxine  (cytosol)
   Genes: WP_073105044.1 or WP_073112998.1

48. Pyridoxine kinase, EC 2.7.1.35
   ATP + Pyridoxine => ADP + H+ + Pyridoxine 5'-phosphate  (cytosol)
   Genes: WP_073107553.1

49. Glutathione oxidoreductase, EC 1.8.1.7
   Oxidized glutathione + H+ + NADPH <=> 2 Reduced glutathione + NADP+  (cytosol)
   Genes: WP_073104868.1

50. GTP cyclohydrolase I, EC 3.5.4.16
   GTP + H2O => 2-Amino-4-hydroxy-6-(erythro-1,2,3-trihydroxypropyl)dihydropteridine triphosphate + Formate + H+  (cytosol)
   Genes: WP_073106183.1

51. Dihydroneopterin triphosphate pyrophosphatase, EC 3.6.1.67
   2-Amino-4-hydroxy-6-(erythro-1,2,3-trihydroxypropyl)dihydropteridine triphosphate + H2O => Dihydroneopterin monophosphate + H+ + Diphosphate  (cytosol)
   Genes: WP_049946956.1 or WP_073105751.1 or WP_073109651.1 or WP_073113244.1 or WP_084534134.1

52. Dihydroneopterin monophosphate dephosphorylase, EC 3.6.1.-
   Dihydroneopterin monophosphate + H2O => Dihydroneopterin + Phosphate  (cytosol)
   Genes: WP_049946956.1 or WP_073105751.1 or WP_073109651.1

53. Dihydroneopterin aldolase reversible, EC 4.1.2.25
   Dihydroneopterin <=> 6-hydroxymethyl dihydropterin + Glycolaldehyde  (cytosol)
   Genes: WP_073110762.1

54. 6-hydroxymethyl-dihydropterin pyrophosphokinase, EC 2.7.6.3
   6-hydroxymethyl dihydropterin + ATP => 6-hydroxymethyl-dihydropterin pyrophosphate + AMP + H+  (cytosol)

55. Dihydropteroate synthase, EC 2.5.1.15
   4-Aminobenzoate + 6-hydroxymethyl-dihydropterin pyrophosphate => Dihydropteroate + Diphosphate  (cytosol)
   Genes: WP_073106185.1

56. Dihydrofolate synthase, EC 6.3.2.17
   ATP + Dihydropteroate + L-Glutamate => ADP + 7,8-Dihydrofolate + H+ + Phosphate  (cytosol)
   Genes: WP_073106181.1 or WP_073108874.1

57. Dihydrofolate reductase, EC 1.5.1.3
   7,8-Dihydrofolate + H+ + NADPH <=> NADP+ + 5,6,7,8-Tetrahydrofolate  (cytosol)
   Genes: WP_073104243.1

58. GTP cyclohydrolase II (25drapp), EC 3.5.4.25
   GTP + 3 H2O => 2,5-Diamino-6-(ribosylamino)-4-(3H)-pyrimidinone 5'-phosphate + Formate + 2 H+ + Diphosphate  (cytosol)
   Genes: WP_073112986.1

59. Diaminohydroxyphosphoribosylaminopryrimidine deaminase (25drapp), EC 3.5.4.26
   2,5-Diamino-6-(ribosylamino)-4-(3H)-pyrimidinone 5'-phosphate + H+ + H2O => 5-Amino-6-(5'-phosphoribosylamino)uracil + Ammonium  (cytosol)

60. 5-amino-6-(5-phosphoribosylamino)uracil reductase, EC 1.1.1.193
   5-Amino-6-(5'-phosphoribosylamino)uracil + H+ + NADPH => 5-Amino-6-(5'-phosphoribitylamino)uracil + NADP+  (cytosol)
   Genes: WP_073112994.1

61. Pyrimidine phosphatase, EC 3.1.3.-
   5-Amino-6-(5'-phosphoribitylamino)uracil + H2O => 4-(1-D-Ribitylamino)-5-aminouracil + Phosphate  (cytosol)

62. GTP diphosphokinase, EC 2.7.6.5
   ATP + GTP => AMP + Guanosine 3'-diphosphate 5'-triphosphate + H+  (cytosol)
   Genes: WP_073104258.1 or WP_073110368.1

63. Guanosine-5'-triphosphate,3'-diphosphate diphosphatase, EC 3.6.1.40
   Guanosine 3'-diphosphate 5'-triphosphate + H2O => H+ + Phosphate + Guanosine 3',5'-bis(diphosphate)  (cytosol)
   Genes: WP_084534035.1

64. Guanosine-3',5'-bis(diphosphate) 3'-diphosphatase, EC 3.1.7.2
   H2O + Guanosine 3',5'-bis(diphosphate) => GDP + Diphosphate  (cytosol)

65. Hydroxyethylthiazole kinase, EC 2.7.1.50
   4-Methyl-5-(2-hydroxyethyl)-thiazole + ATP => 4-Methyl-5-(2-phosphoethyl)-thiazole + ADP + H+  (cytosol)
   Genes: WP_073104275.1

66. Hydroxymethylpyrimidine kinase (ATP), EC 2.7.1.49
   4-Amino-5-hydroxymethyl-2-methylpyrimidine + ATP => 4-Amino-2-methyl-5-phosphomethylpyrimidine + ADP + H+  (cytosol)
   Genes: WP_073104272.1 or WP_073107553.1

67. Lipoate-ATP adenylate transferase, EC 2.7.7.63
   ATP + Lipoate => Lipoyl-AMP + Diphosphate  (cytosol)
   Genes: WP_073107853.1

68. Lipoyl-adenylate protein ligase
   Lipoyl-AMP => AMP + Lipoate (protein bound)  (cytosol)
   Genes: WP_073107853.1

69. NAD diphosphatase, EC 3.6.1.9
   H2O + NAD+ => AMP + 2 H+ + NMN  (cytosol)
   Genes: WP_073110918.1 or WP_073112898.1

70. Nicotinamide-nucleotide adenylyltransferase, EC 2.7.7.18
   ATP + H+ + NMN => NAD+ + Diphosphate  (cytosol)
   Genes: WP_073108367.1

71. NAD kinase, EC 2.7.1.23
   ATP + NAD+ => ADP + H+ + NADP+  (cytosol)
   Genes: WP_073103622.1

72. NAD nucleosidase, EC 3.5.1.-
   H2O + NAD+ => ADPribose + H+ + Nicotinamide  (cytosol)

73. Nicotinamidase, EC 3.5.1.19
   H2O + Nicotinamide => Nicotinate + Ammonium  (cytosol)
   Genes: WP_084534098.1

74. NAD synthase (nh3), EC 6.3.1.5
   ATP + Deamino-NAD+ + Ammonium => AMP + H+ + NAD+ + Diphosphate  (cytosol)
   Genes: WP_073104215.1

75. Naphthoate synthase, EC 4.1.3.36
   O-Succinylbenzoyl-CoA => CoA + 1,4-Dihydroxy-2-naphthoate  (cytosol)

76. Octanoate non-lipoylated apo domain ligase
   ATP + H+ + Octanoate (n-C8:0) => AMP + Octanoate (protein bound) + Diphosphate  (cytosol)
   Genes: WP_073107853.1

77. Lipoate synthase
   [4Fe-4S] iron-sulfur cluster + 2 S-Adenosyl-L-methionine + H+ + NAD+ + Octanoate (protein bound) => [2Fe-2S] iron-sulfur cluster + 2 5'-Deoxyadenosine + 2 Fe2+ + Lipoate (protein bound) + 2 L-Methionine + NADH  (cytosol)

78. Biotin synthase
   [2Fe-2S] iron-sulfur cluster + S-Adenosyl-L-methionine + Dethiobiotin => [2Fe-1S] desulfurated iron-sulfur cluster + Biotin + 5'-Deoxyadenosine + H+ + L-Methionine  (cytosol)

79. ISC [2Fe-2S] regeneration
   [2Fe-1S] desulfurated iron-sulfur cluster + IscS with bound sulfur + IscU scaffold protein => 4 H+ + IscS sulfur acceptor protein + IscU with bound [2Fe-2S] cluster  (cytosol)
   Genes: (WP_073109134.1 and WP_073109137.1) or (WP_073109137.1 and WP_073112421.1)

80. ISC Cysteine desulfuration
   L-Cysteine + IscS sulfur acceptor protein => L-Alanine + IscS with bound sulfur  (cytosol)
   Genes: WP_073109134.1 or WP_073112421.1

81. ISC [2Fe-2S] Synthesis II
   FADH2 + 2 Fe2+ + 2 IscS with bound sulfur + IscU with bound [2Fe-2S] cluster => FAD + 6 H+ + 2 IscS sulfur acceptor protein + IscU with two bound [2Fe-2S] clusters  (cytosol)
   Genes: WP_073109134.1 and WP_073109137.1

82. ISC [4Fe-4S] Reduction
   FADH2 + 2 H+ + IscU with two bound [2Fe-2S] clusters => FAD + IscU with bound [4Fe-4S] cluster  (cytosol)
   Genes: WP_073109137.1 or (WP_073109134.1 and WP_073109137.1)

83. ISC [4Fe-4S] Transfer
   4 H+ + IscU with bound [4Fe-4S] cluster => [4Fe-4S] iron-sulfur cluster + IscU scaffold protein  (cytosol)
   Genes: WP_073109134.1 and WP_073109137.1

84. ISC [2Fe-2S] Transfer
   4 H+ + IscU with bound [2Fe-2S] cluster => [2Fe-2S] iron-sulfur cluster + IscU scaffold protein  (cytosol)
   Genes: WP_073109134.1 and WP_073109137.1

85. 5'-deoxyadenosine nuclosidase
   5'-Deoxyadenosine + H2O => 5'-deoxyribose + Adenine  (cytosol)

86. Pantothenate kinase, EC 2.7.1.33
   ATP + (R)-Pantothenate => D-4'-Phosphopantothenate + ADP + H+  (cytosol)
   Genes: WP_073108802.1

87. Phosphopantothenate-cysteine ligase, EC 6.3.2.5
   D-4'-Phosphopantothenate + CTP + L-Cysteine => N-((R)-4-Phosphopantothenoyl)-L-cysteine + CMP + H+ + Diphosphate  (cytosol)
   Genes: WP_073111367.1

88. Phosphopantothenoylcysteine decarboxylase, EC 4.1.1.36
   N-((R)-4-Phosphopantothenoyl)-L-cysteine + H+ => CO2 + Pantetheine 4'-phosphate  (cytosol)
   Genes: WP_073111367.1

89. Pantetheine-phosphate adenylyltransferase, EC 2.7.7.3
   ATP + H+ + Pantetheine 4'-phosphate => Dephospho-CoA + Diphosphate  (cytosol)
   Genes: WP_073103441.1

90. Dephospho-CoA kinase, EC 2.7.1.24
   ATP + Dephospho-CoA => ADP + CoA + H+  (cytosol)
   Genes: WP_073108672.1

91. Ribosylnicotinamide kinase, EC 2.7.1.22
   ATP + N Ribosylnicotinamide C11H15N2O5 => ADP + H+ + NMN  (cytosol)
   Genes: WP_073110892.1